Organism: Aegilops tauschii
Source: MapMan bin assignment (PLAZA 5.0)

Genes assigned to this bin (18):
AET7Gv21195800, AET5Gv20452200, AET5Gv21237300, AET4Gv20748800, AET7Gv21196400, AET1Gv20298200, AET3Gv20975600, AET1Gv20367100, AET5Gv20019800, AET3Gv20248200, AET7Gv20396500, AET4Gv20482800, AET1Gv20943600, AET2Gv20552100, AET2Gv21235600, AET6Gv20392900, AET4Gv20039800, AET3Gv20650400

MapMan bin: Protein homeostasis > ubiquitin-proteasome system > ubiquitin-fold protein conjugation > ubiquitin conjugation (ubiquitylation) > ubiquitin-conjugating E2 protein (UBC)
Identifier: 19.2.2.1.3
Parent bin: Protein homeostasis > ubiquitin-proteasome system > ubiquitin-fold protein conjugation > ubiquitin conjugation (ubiquitylation)
